# Enterococcus faecium E745

Carbohydrate-active enzymes of this genome, by CAZy family (locus or protein name [GenBank protein]).
Taxonomy ID: 1352
Lineage: cellular organisms; Bacteria; Bacillati; Bacillota; Bacilli; Lactobacillales; Enterococcaceae; Enterococcus
Glycoside Hydrolases (GH) in 59 proteins; GlycosylTransferases (GT) in 28 proteins; Polysaccharide Lyases (PL) in 1 proteins; Carbohydrate Esterases (CE) in 4 proteins; Auxiliary Activitys (AA) in 1 proteins; Carbohydrate-Binding Modules (CBM) in 8 proteins

GH1 (7): EfmE745_00877 (BglC) [AOT78209.1]; EfmE745_00541 (Bglh_1) [AOT77885.1]; EfmE745_00031 (Lacg_1) [AOT77385.1]; EfmE745_02954 (Bglh_3) [AOT80162.1]; EfmE745_02087 (Gmud_2) [AOT79377.1]; EfmE745_01162 (Bglh_2) [AOT78479.1]; EfmE745_00551 (Gmud_1) [AOT77895.1]
GH2 (2): EfmE745_01561 (LacL) [AOT78866.1]; EfmE745_02895 (EbgA) [AOT80103.1]
GH4 (2): EfmE745_02132 (MalH) [AOT79422.1]; EfmE745_01161 (LicH) [AOT78478.1]
GH13 (4): EfmE745_00388 (TreA) [AOT77736.1]; EfmE745_02744 [AOT79967.1]; EfmE745_01739 (Mall_2) [AOT79040.1]; EfmE745_00308 (Mall_1) [AOT77657.1]
GH20 (1): EfmE745_02896 [AOT80104.1]
GH23 (4): EfmE745_03213 (Iap_2) [AOT80414.1]; EfmE745_02065 (fragment) [AOT79356.1]; EfmE745_02691 (PgdS) [AOT79914.1]; EfmE745_01300 (Iap_1) [AOT78610.1]
GH28 (2): EfmE745_02466 (PehX) [AOT79726.1]; EfmE745_02472 (Pgl_2) [AOT79732.1]
GH32 (4): EfmE745_01319 (SacA) [AOT78629.1]; EfmE745_01310 (BfrA) [AOT78620.1]; EfmE745_02846 (Scrb_1) [AOT80055.1]; EfmE745_02873 (Scrb_2) [AOT80082.1]
GH36 (3): EfmE745_00262 (Rafa_1) [AOT77611.1]; EfmE745_01560 (Rafa_2) [AOT78865.1]; EfmE745_02875 (Rafa_3) [AOT80084.1]
GH38 (1): EfmE745_02490 (MngB) [AOT79750.1]
GH43 (1): EfmE745_00817 [AOT78151.1]
GH43+CBM91 (1): EfmE745_02468 (XynB) [AOT79728.1]
GH51 (2): EfmE745_00816 (Abfa_2) [AOT78150.1]; EfmE745_00811 (Abfa_1) [AOT78145.1]
GH53+CBM61 (1): EfmE745_00034 (GanB) [AOT77388.1]
GH65 (2): EfmE745_00349 (MalP) [AOT77697.1]; EfmE745_02737 (KojP) [AOT79960.1]
GH73 (6): EfmE745_02696 [AOT79919.1]; EfmE745_02799 [AOT80009.1]; EfmE745_01956 (LytG) [AOT79250.1]; EfmE745_02642 [AOT79869.1]; EfmE745_03156 (fragment) [AOT80359.1]; EfmE745_00380 [AOT77728.1]
GH73+CBM50 (1): EfmE745_01834 [AOT79132.1]
GH73+CBM50+CBM50+CBM50+CBM50+CBM50+CBM50 (1): EfmE745_02520 [AOT79779.1]
GH78 (1): EfmE745_01763 [AOT79064.1]
GH84 (1): EfmE745_02894 (NagJ) [AOT80102.1]
GH85 (1): EfmE745_00201 (fragment) [AOT77551.1]
GH88 (2): EfmE745_00994 (Ugl_1) [AOT78315.1]; EfmE745_00996 (Ugl_2) [AOT78317.1]
GH92 (1): EfmE745_02493 [AOT79753.1]
GH105 (1): EfmE745_02473 (YteR) [AOT79733.1]
GH125 (1): EfmE745_02491 [AOT79751.1]
GH154 (1): EfmE745_00995 [AOT78316.1]
GH170 (2): EfmE745_00575 [AOT77915.1]; EfmE745_01850 [AOT79148.1]
GH172 (2): EfmE745_00288 [AOT77637.1]; EfmE745_00624 [AOT77964.1]
GT1 (1): EfmE745_02128 [AOT79418.1]
GT2 (10): EfmE745_01193 (Epsj_1) [AOT78508.1]; EfmE745_00492 [AOT77837.1]; EfmE745_02243 (Epsj_3) [AOT79512.1]; EfmE745_02263 (WbbL) [AOT79532.1]; EfmE745_02248 (WbbD) [AOT79517.1]; EfmE745_00326 (PgaC) [AOT77675.1]; EfmE745_02244 (Epsj_4) [AOT79513.1]; EfmE745_02261 (EpsH) [AOT79530.1]; EfmE745_00249 [AOT77598.1]; EfmE745_01194 (Epsj_2) [AOT78509.1]
GT2+GT2 (1): EfmE745_02251 (KfoC) [AOT79520.1]
GT4 (6): EfmE745_02202 (MgS) [AOT79472.1]; EfmE745_02203 (DgS) [AOT79473.1]; EfmE745_01195 (Pglh_1) [AOT78510.1]; EfmE745_01191 (PglA) [AOT78506.1]; EfmE745_02241 (Pglh_2) [AOT79510.1]; EfmE745_01192 (PimA) (fragment) [AOT78507.1]
GT8 (2): EfmE745_01664 (Gspa_1) [AOT78966.1]; EfmE745_01665 (Gspa_2) [AOT78967.1]
GT28 (1): EfmE745_00713 (MurG) [AOT78050.1]
GT51 (3): EfmE745_01823 (Pona_2) [AOT79121.1]; EfmE745_01150 (Pona_1) [AOT78467.1]; EfmE745_02487 (PbpF) [AOT79747.1]
GT119 (3): EfmE745_01915 (Ftsw_2) [AOT79210.1]; EfmE745_01692 (Ftsw_1) [AOT78993.1]; EfmE745_00497 (RodA) [AOT77842.1]
GTnc (1): EfmE745_02262 [AOT79531.1]
PL9 (1): EfmE745_00477 (PelX) [AOT77822.1]
CE4 (1): EfmE745_01080 (PgdA) [AOT78400.1]
CE8 (1): EfmE745_02470 (PemA) (fragment) [AOT79730.1]
CE9 (1): EfmE745_01969 (NagA) [AOT79263.1]
CE12 (1): EfmE745_02483 (RhgT) [AOT79743.1]
AA10 (1): EfmE745_02217 (GbpA) [AOT79487.1]
CBM34+GH13 (1): EfmE745_01710 (BbmA) [AOT79011.1]
CBM50 (3): EfmE745_01888 [AOT79184.1]; EfmE745_01981 [AOT79274.1]; EfmE745_00437 [AOT77782.1]